Carbohydrate metabolism > starch metabolism > degradation > hydrolysis and phosphorolysis
Sequoiadendron giganteum, MapMan bin assignment (PLAZA 5.0)

Identifier: 3.2.3.3
Parent bin: Carbohydrate metabolism > starch metabolism > degradation
Child terms with annotated genes: Carbohydrate metabolism > starch metabolism > degradation > hydrolysis and phosphorolysis > amylase activities (20); Carbohydrate metabolism > starch metabolism > degradation > hydrolysis and phosphorolysis > starch-debranching activities (3); Carbohydrate metabolism > starch metabolism > degradation > hydrolysis and phosphorolysis > plastidial alpha-glucan phosphorylase (1)

Carbohydrate metabolism > starch metabolism > degradation > hydrolysis and phosphorolysis > amylase activities (20):
SEGI_00786, SEGI_02091, SEGI_02820, SEGI_03057, SEGI_04432, SEGI_05087, SEGI_20881, SEGI_22919, SEGI_23618, SEGI_23887, SEGI_26523, SEGI_26532, SEGI_27506, SEGI_28604, SEGI_29569, SEGI_31012, SEGI_32991, SEGI_34562, SEGI_37066, SEGI_40823

Carbohydrate metabolism > starch metabolism > degradation > hydrolysis and phosphorolysis > starch-debranching activities (3):
SEGI_14076, SEGI_29889, SEGI_30136

Carbohydrate metabolism > starch metabolism > degradation > hydrolysis and phosphorolysis > plastidial alpha-glucan phosphorylase (1):
SEGI_23106
